Pathway: beta-Lactam resistance - Metarhizium brunneum
KEGG pathway mbrn01501
Organism: Metarhizium brunneum (Eukaryotes > Fungi > Ascomycetes > Sordariomycetes)
The steps and any description are KEGG's general ones. This genome's genes are matched to them by orthology.
Class: Human Diseases > Drug resistance: antimicrobial

Genes:
- nagZ_0 (26239784): beta-N-acetylhexosaminidase [K01207; EC 3.2.1.52]
- nagZ_1 (26242507): beta-N-acetylhexosaminidase [K01207; EC 3.2.1.52]
